Organism: Quercus lobata
Source: MapMan bin assignment (PLAZA 5.0)

Genes assigned to this bin (2):
- GRL (transcription activator)
- QL11p016288

MapMan bin: Cytoskeleton organisation > microfilament network > actin polymerisation > SCAR/WAVE ARP2/3-activating complex > component NAP1
Identifier: 20.2.2.2.2
Parent bin: Cytoskeleton organisation > microfilament network > actin polymerisation > SCAR/WAVE ARP2/3-activating complex
